EMBL GEMs Caldimonas manganoxidans ATCC BAA 369: Methylglyoxal Metabolism
Organism: Caldimonas manganoxidans ATCC BAA 369
4 reactions and 5 genes.
The model file names no subsystems; reactions are grouped by the subsystem or pathway that their identifiers have in BiGG, VMH, KEGG or MetaCyc, so a group may be only a fragment of its pathway.

1. Methylglyoxal synthase (MGSA), EC 4.2.3.3
   Dihydroxyacetone phosphate => Methylglyoxal + Phosphate  (cytosol)
   Genes: WP_019562160.1 (can also be spontaneous)

2. Aldose reductase (methylglyoxal) (ALR2), EC 1.1.1.-
   H+ + Methylglyoxal + Nicotinamide adenine dinucleotide phosphate - reduced => Acetol + Nicotinamide adenine dinucleotide phosphate  (cytosol)
   Genes: WP_019559893.1

3. Lactoylglutathione lyase (LGTHL), EC 4.4.1.5
   Reduced glutathione + Methylglyoxal => (R)-S-Lactoylglutathione  (cytosol)
   Genes: WP_033371204.1

4. Hydroxyacylglutathione hydrolase (GLYOX), EC 3.1.2.6
   H2O + (R)-S-Lactoylglutathione => Reduced glutathione + H+ + D-Lactate  (cytosol)
   Genes: WP_019560276.1 or WP_019561499.1